Urea cycle in Sinocyclocheilus rhinocerous

Class: Nitrogen metabolism. Proteins placed by automatic annotation (unreviewed entries).

Sub-pathway: (N(omega)-L-arginino)succinate from L-aspartate and L-citrulline
Step 1 of 1: argininosuccinate synthase (EC 6.3.4.5). Genes: LOC107724805 (A0A673LVE2), LOC107740768 (A0A673MWL0)
  L-citrulline + L-aspartate + ATP = 2-(N(omega)-L-arginino)succinate + AMP + diphosphate + H(+) [RHEA:10932]

Sub-pathway: L-ornithine and urea from L-arginine
Step 1 of 1: arginase (EC 3.5.3.1). Genes: LOC107724480 (A0A673H217), arg1 (A0A673K6F0), arg2 (A0A673LE03), LOC107741703 (A0A673MNF1)
  L-arginine + H2O = urea + L-ornithine [RHEA:20569]
